EMBL GEMs Haloactinobacterium album DSM 21368: Reactions with no subsystem
Organism: Haloactinobacterium album DSM 21368
16 reactions and 10 genes.

1. Alcohol dehydrogenase (propanol) (ALCD3), EC 1.1.1.202
   NAD+ + 1-Propanol ⇌ H+ + NADH + Propanal  (cytosol)
   Genes: WP_089771190.1

2. Arsenate reductase (thioredoxin) (ASR2), EC 1.20.4.4
   Arsenate + Reduced thioredoxin → Arsenite + H2O + Oxidized thioredoxin  (cytosol)
   Genes: WP_089773297.1

3. 3 hydroxyacyl CoA dehydratase  3 hydroxydodecanoyl CoA (ECOAH5_2)
   (S)-3-Hydroxydodecanoyl-CoA ⇌ H2O + Trans Dodec 2 enoyl CoA  (cytosol)
   Genes: WP_089774144.1

4. Acetohydroxy acid isomeroreductase (KARA1i), EC 1.1.1.86
   (S)-2-Acetolactate + H+ + NADPH → (R)-2,3-Dihydroxy-3-methylbutanoate + NADP+  (cytosol)
   Genes: WP_089775610.1

5. 3-ketoacyl-CoA thiolase (KAT2), EC 2.3.1.9
   3-Oxohexanoyl-CoA + CoA → Acetyl-CoA + Butanoyl-CoA  (cytosol)
   Genes: WP_089772254.1 or WP_089773207.1

6. 3-ketoacyl-CoA thiolase (KAT3), EC 2.3.1.9
   3-Oxooctanoyl-CoA + CoA → Acetyl-CoA + Hexanoyl-CoA (n-C6:0CoA)  (cytosol)
   Genes: WP_089772254.1 or WP_089773207.1

7. 3-ketoacyl-CoA thiolase (KAT4), EC 2.3.1.9
   3-Oxodecanoyl-CoA + CoA → Acetyl-CoA + Octanoyl-CoA (n-C8:0CoA)  (cytosol)
   Genes: WP_089772254.1 or WP_089773207.1

8. 3-ketoacyl-CoA thiolase (KAT5), EC 2.3.1.9
   3-Oxododecanoyl-CoA + CoA → Acetyl-CoA + Decanoyl-CoA (n-C10:0CoA)  (cytosol)
   Genes: WP_089772254.1 or WP_089773207.1

9. 3-ketoacyl-CoA thiolase (KAT6), EC 2.3.1.9
   3-Oxotetradecanoyl-CoA + CoA → Acetyl-CoA + Dodecanoyl-CoA (n-C12:0CoA)  (cytosol)
   Genes: WP_089772254.1 or WP_089773207.1

10. 3-ketoacyl-CoA thiolase (KAT7), EC 2.3.1.9
   3-Oxohexadecanoyl-CoA + CoA → Acetyl-CoA + Tetradecanoyl-CoA (n-C14:0CoA)  (cytosol)
   Genes: WP_089772254.1 or WP_089773207.1

11. Nicotinate phosphoribosyltransferase (NCTPPRT)
   Nicotinate D-ribonucleotide + Diphosphate ⇌ H+ + Nicotinate + 5-Phospho-alpha-D-ribose 1-diphosphate  (cytosol)
   Genes: WP_089771631.1

12. Phosphoglycerate mutase (PGM_1), EC 5.4.2.12
   3-Phospho-D-glycerate ⇌ D-Glycerate 2-phosphate  (cytosol)
   Genes: WP_089772677.1

13. PPGKr, EC 3.1.3.9
   D-Glucose 6-phosphate + H2O → D-Glucose + Phosphate  (cytosol)
   Genes: WP_089772187.1

14. SCYSSL (SCYSSL_1)
   2 Reduced glutathione + S-Sulfo-L-cysteine ⇌ L-Cysteine + Oxidized glutathione + H+ + Sulfite  (cytosol)

15. Cysteine lyase (nadph) (CYSLY3)
   L-Cysteine + H+ + NADPH → L-Alanine + Hydrogen sulfide + NADP+  (cytosol)
   Genes: WP_089773581.1

16. Biomass reaction (Growth)
   0.000215957 10-Formyltetrahydrofolate + 0.497466 L-Alanine + 0.000215957 S-Adenosyl-L-methionine + 0.286451 L-Arginine + 0.233442 L-Asparagine + 0.233442 L-Aspartate + 52.4155 ATP + 0.00504062 Calcium + 0.00504062 Chloride + 0.000557809 CoA + 9.68419e-05 Co2+ + 0.129292 CTP + 0.000686609 Cu2+ + 0.0886878 L-Cysteine + 0.0253397 DATP + 0.0261638 DCTP + 0.0261638 DGTP + 0.0253397 DTTP + 0.000215957 FAD + 0.00650293 Fe2+ + 0.00756142 Fe3+ + 0.254849 L-Glutamine + 0.254849 L-Glutamate + 0.59329 Glycine + 0.208303 GTP + 47.0666 H2O + 0.0917461 L-Histidine + 0.281354 L-Isoleucine + 0.189029 Potassium + 0.436303 L-Leucine + 0.332324 L-Lysine + 0.148832 L-Methionine + 0.00840103 Magnesium + 0.000215957 5,10-Methylenetetrahydrofolate + 0.000669178 Mn2+ + 9.68419e-05 Menaquinol 8 + 0.00177318 NAD+ + 0.000432883 NADP+ + 0.179414 L-Phenylalanine + 0.214074 L-Proline + 0.000215957 Pyridoxal 5'-phosphate + 0.000215957 Riboflavin + 0.208977 L-Serine + 0.004201 Sulfate + 0.000215957 5,6,7,8-Tetrahydrofolate + 0.000215957 Thiamine diphosphate + 0.245675 L-Threonine + 0.0550478 L-Tryptophan + 0.133541 L-Tyrosine + 0.0968419 Undecaprenyl-diphospho-N-acetylmuramoyl-(N-acetylglucosamine)-L-ala-D-glu-meso-2,6-diaminopimeloyl-D-ala-D-ala + 0.139553 UTP + 0.409798 L-Valine + 0.000330231 Zinc → 52.2462 ADP + 52.2462 H+ + 52.242 Phosphate + 0.749462 Diphosphate  (cytosol)

Genes: WP_089771190.1, WP_089773297.1, WP_089773581.1, WP_089774144.1, WP_089775610.1, WP_089772254.1, WP_089773207.1, WP_089771631.1, WP_089772677.1, WP_089772187.1